Gemmobacter-aquarius (paromita98/RECONSTRUCTION-OF-GENOME-SCALE-METABOLIC-MODEL): formaldehyde oxidation II (glutathione-dependent)
Organism: Paragemmobacter aquarius
4 reactions and 2 genes.

- H2O + S-Formylglutathione → H+ + GSH + Formate in the cytosol. S-Formylglutathione hydrolase (EC 3.1.2.12), encoded by NZ_CP028918_1_323824_323024.
- GSH + Formaldehyde ⇌ S-(Hydroxymethyl)glutathione in the cytosol. S-(hydroxymethyl)glutathione synthase (EC 4.4.1.22), no gene assigned.
- NAD + S-(Hydroxymethyl)glutathione → H+ + NADH + S-Formylglutathione in the cytosol. S-(hydroxymethyl)glutathione dehydrogenase (EC 1.1.1.284), encoded by NZ_CP028918_1_242469_241336.
- NADP + S-(Hydroxymethyl)glutathione → H+ + NADPH + S-Formylglutathione in the cytosol. S-(hydroxymethyl)glutathione:NADP+ oxidoreductase (EC 1.1.1.284), encoded by NZ_CP028918_1_242469_241336.

Genes: NZ_CP028918_1_323824_323024, NZ_CP028918_1_242469_241336